Organism: Cajanus Cajan
Source: PigeonpeaCyc enzyme list, placed on PMN pathways by enzyme name (computationally predicted pathway/genome database)

Steps:
1. (3S)-2,3-epoxy-2,3-dihydrosqualene => lupeol (EC 5.4.99.41)
   enzyme: lupeol synthase, encoded by CAJAN_23217.1, CAJAN_47223.1, CAJAN_15392.1

Genes (3): CAJAN_23217.1, CAJAN_47223.1, CAJAN_15392.1

Pathway name: lupeol biosynthesis

Identifier: PWY-112
Pathway class: Triterpenoid Biosynthesis
Evidence in the reference record: experimental
References: PMID 10930257, 9883589

Summary (from the reference record of this pathway):
General Information: Thousands of nonsteroidal triterpenes have been identified and, in spite of their elusive functions, the ubiquity of these compounds among higher plants implies that they are essential. Lupeol is a pentacyclic triterpene present in plants but not fungi and animals. Lupeol displays anti-inflammatory properties when administered to rats, yet, unlike other non-steroidal anti-inflammatory drugs, had no antinociceptive, anti-pyretic and ulcerogenic actions [PMID 11378285]. Lupeol was also reported to be involved in apoptosis [PMID 14719056]. Key Notes on the Enzymes: Lupeol is synthesized by oxidosqualene cyclases from oxidosqualene. These enzymes catalyze the cyclization, rearrangement and deprotonation of oxidosqualene to simultaneously form a variety of triterpene compounds in varying amounts. The first lupeol synthase identified from Arabidopsis thaliana was thus shown to catalyze the formation of -not only- lupeol but lupan-3β,20-diol, β-amyrin, germanicol, taraxasterol and Ψ-taraxasterol [PMID 10930257].
